MapMan bin: Cell wall organisation > cell wall proteins > hydroxyproline-rich glycoprotein activities > extensin activities
Species: Carpinus fangiana
Database: MapMan bin assignment (PLAZA 5.0)
Identifier: 21.4.1.3
Parent bin: Cell wall organisation > cell wall proteins > hydroxyproline-rich glycoprotein activities
Child terms with annotated genes: Cell wall organisation > cell wall proteins > hydroxyproline-rich glycoprotein activities > extensin activities > LRR-domain extensin (6); Cell wall organisation > cell wall proteins > hydroxyproline-rich glycoprotein activities > extensin activities > extensin glycosylation (4)

Cell wall organisation > cell wall proteins > hydroxyproline-rich glycoprotein activities > extensin activities > LRR-domain extensin (6):
- Cfa012871
- Cfa003280
- Cfa004940
- Cfa018485
- Cfa014638
- Cfa008458

Cell wall organisation > cell wall proteins > hydroxyproline-rich glycoprotein activities > extensin activities > extensin glycosylation (4):
- Cfa005029
- Cfa007289
- Cfa012300
- Cfa018428
